Organism: Beta vulgaris subsp. vulgaris
Source: MapMan bin assignment (MapMan store resource 534)

Component BLOS1 (1):
bv7_175650_ghuk

Component BLOS2 (1):
bv2_028500_mwds

MapMan bin: Vesicle trafficking > retrograde trafficking > Retromer-mediated protein recycling > BLOC-1 regulatory complex
Identifier: 22.2.4.3
Parent bin: Vesicle trafficking > retrograde trafficking > Retromer-mediated protein recycling
Child terms with annotated genes: Vesicle trafficking > retrograde trafficking > Retromer-mediated protein recycling > BLOC-1 regulatory complex > component BLOS1 (1); Vesicle trafficking > retrograde trafficking > Retromer-mediated protein recycling > BLOC-1 regulatory complex > component BLOS2 (1)
